One subsystem of EMBL GEMs Sphingorhabdus marina DSM 22363, a genome-scale metabolic model of Sphingorhabdus marina DSM 22363: 11 reactions and 4 genes.
The model file names no subsystems; reactions are grouped by the subsystem or pathway that their identifiers have in BiGG, VMH, KEGG or MetaCyc, so a group may be only a fragment of its pathway.

1. 3-hydroxypimeloyl-CoA dehydrogenase, EC 1.1.1.35
   NAD+ + 3-Hydroxypimelyl-CoA <=> H+ + NADH + 3-Oxopimeloyl-CoA  (cytosol)
   Genes: WP_074204177.1

2. Oxopimelylcoa:glutarylcoa acyltransferase, EC 2.3.1.16
   CoA + 3-Oxopimeloyl-CoA <=> Acetyl-CoA + 5 H+ + Glutaryl-CoA  (cytosol)
   Genes: WP_074203850.1

3. Benzoylsuccinyl-CoA thiolase
   CoA + 4 H+ + O-Succinylbenzoyl-CoA <=> Succinyl-CoA + Benzoyl-CoA  (cytosol)

4. BenzoylCoA reductase (Ech associated, periplasm) 6 protons
   6 H+ [periplasm] + Benzoyl-CoA [cytosol] + Ferredoxin (reduced form 4:2) [cytosol] <=> 4 H+ [cytosol] + Cyclohexa-1,5-dienecarbonyl-CoA [cytosol] + Ferredoxin (oxidized form 4:2) [cytosol]

5. Cyclohexa-1,5-dienecarbonyl-CoA hydro-lyase, EC 4.2.1.100
   H2O + Cyclohexa-1,5-dienecarbonyl-CoA <=> 6-Hydroxycyclohex-1-ene-1-carboxyl-CoA  (cytosol)

6. 6-hydroxycyclohex-1-ene-1-carbonyl CoA dehydrogenase, EC 1.1.1.368
   NAD+ + 6-Hydroxycyclohex-1-ene-1-carboxyl-CoA <=> 5 H+ + NADH + 6-oxocyclohex-1-ene-1-carboxyl-CoA  (cytosol)

7. Succinyl:benzoate CoA transferase
   4 H+ + Succinyl-CoA + Benzoate <=> Succinate + Benzoyl-CoA  (cytosol)

8. Benzyl alcohol dehydrogenase, EC 1.1.1.90
   NAD+ + Benzyl alcohol <=> H+ + NADH + Benzaldehyde  (cytosol)
   Genes: WP_084192526.1

9. Benzaldehyde dehydrogenase, EC 1.2.1.29
   H2O + NAD+ + Benzaldehyde => 2 H+ + NADH + Benzoate  (cytosol)
   Genes: WP_074205989.1

10. 6-oxo-cyclohex-1-ene-carbonyl-CoA hydrolase, EC 3.7.1.21
   3-Hydroxypimelyl-CoA => 4 H+ + 2 H2O + 6-oxocyclohex-1-ene-1-carboxyl-CoA  (cytosol)

11. VNDH 2, EC 1.2.1.64
   H2O + NAD+ + 4-Hydroxybenzaldehyde => 4-Hydroxybenzoate + 2 H+ + NADH  (cytosol)
   Genes: WP_074205989.1

Subsystem: Aromatic Compound degradation